One subsystem of Path2Models BMID000000140786, a genome-scale metabolic model of Burkholderia phytofirmans (strain DSM 17436 / PsJN): 14 reactions and 28 genes.
The model assigns no subsystems; reactions are grouped by the KEGG pathway of their KEGG reaction, so a group may be only a fragment of its pathway. Arrows are two-way because the pipeline did not curate directions.

1. ATP:FMN adenylyltransferase, EC 2.7.7.2
   H(+) + ATP + flavin mononucleotide ⇌ diphosphate(3-) + FAD  (intracellular)
   Genes: Bphyt_3158 or MetaCyc_GJEX_3203_MONOMER
   KEGG R00161

2. GTP 7,8-8,9-dihydrolase (diphosphate-forming), EC 3.5.4.25
   3 H2O + GTP ⇌ 2 H(+) + diphosphate(3-) + formate + 2,5-diamino-4-hydroxy-6-(5-phosphonatoribosylamino)pyrimidine(3-)  (intracellular)
   Genes: Bphyt_3101 or Bphyt_4975 or MetaCyc_GJEX_6857_MONOMER or MetaCyc_GJEX_5043_MONOMER
   KEGG R00425

3. 2,5-Diamino-6-hydroxy-4-(5-phosphoribosylamino)-pyrimidine 2-aminohydrolase, EC 3.5.4.26
   H(+) + H2O + 2,5-diamino-4-hydroxy-6-(5-phosphonatoribosylamino)pyrimidine(3-) ⇌ NH4(+) + 5-amino-6-(5-phospho-D-ribosylamino)uracil  (intracellular)
   Genes: Bphyt_3099 or MetaCyc_GJEX_3142_MONOMER
   KEGG R03459

4. 5-amino-6-(5-phosphoribitylamino)uracil:NADP+ 1'-oxidoreductase, EC 1.1.1.193
   H(+) + 5-amino-6-(5-phospho-D-ribosylamino)uracil + NADPH ⇌ 5-amino-6-(5-phospho-D-ribitylamino)uracil + NADP(+)  (intracellular)
   Genes: Bphyt_3099 or MetaCyc_GJEX_3142_MONOMER
   KEGG R03458

5. R07280, EC 3.1.3.-
   5-amino-6-(D-ribitylamino)uracil + phosphate ⇌ 5-amino-6-(5-phospho-D-ribitylamino)uracil + H2O  (intracellular)
   KEGG R07280

6. FMNH2:NADP+ oxidoreductase, EC 1.5.1.-, 1.5.1.29, 1.5.1.38, 1.5.1.39
   2 H(+) + flavin mononucleotide + NADPH ⇌ FMNH2 + NADP(+)  (intracellular)
   Genes: Bphyt_5706 or MetaCyc_GJEX_5779_MONOMER or MetaCyc_GJEX_7098_MONOMER
   KEGG R05706

7. R09083, EC 1.14.99.40
   5,6-dimethylbenzimidazole + H2O + D-erythrose 4-phosphate(2-) ⇌ FMNH2 + dioxygen  (intracellular)
   Genes: Bphyt_4995
   KEGG R09083

8. FMNH2:NAD+ oxidoreductase, EC 1.5.1.-, 1.5.1.29, 1.5.1.39, 1.5.1.41, 1.5.1.42
   2 H(+) + NADH(2-) + flavin mononucleotide ⇌ FMNH2 + NAD(+)  (intracellular)
   Genes: Bphyt_5706 or MetaCyc_GJEX_4158_MONOMER or MetaCyc_GJEX_4458_MONOMER or MetaCyc_GJEX_5139_MONOMER or MetaCyc_GJEX_5196_MONOMER or MetaCyc_GJEX_5394_MONOMER or MetaCyc_GJEX_5555_MONOMER or MetaCyc_GJEX_5877_MONOMER or MetaCyc_GJEX_2691_MONOMER or MetaCyc_GJEX_3990_MONOMER
   KEGG R05705

9. D-ribulose 5-phosphate formate-lyase (L-3,4-dihydroxybutan-2-one 4-phosphate-forming), EC 4.1.99.12
   H(+) + 1-deoxy-L-glycero-tetrulose 4-phosphate + formate ⇌ D-ribulose 5-phosphate(2-)  (intracellular)
   Genes: Bphyt_3101 or Bphyt_3324 or MetaCyc_GJEX_3144_MONOMER or MetaCyc_GJEX_3370_MONOMER
   KEGG R07281

10. ATP:riboflavin 5'-phosphotransferase, EC 2.7.1.26
   H(+) + flavin mononucleotide + ADP ⇌ riboflavin + ATP  (intracellular)
   Genes: Bphyt_3158 or MetaCyc_GJEX_3203_MONOMER
   KEGG R00549

11. 6,7-Dimethyl-8-(1-D-ribityl)lumazine:6,7-dimethyl-8-(1-D-ribityl)lumazine 2,3-butanediyltransferase, EC 2.5.1.9
   H(+) + riboflavin + 5-amino-6-(D-ribitylamino)uracil ⇌ H(+) + 2 6,7-dimethyl-8-(1-D-ribityl)lumazine  (intracellular)
   Genes: Bphyt_3100 or MetaCyc_GJEX_3143_MONOMER or MetaCyc_GJEX_3145_MONOMER
   KEGG R00066

12. 5-amino-6-(D-ribitylamino)uracil butanedionetransferase, EC 2.5.1.78, 2.5.1.9
   H(+) + 6,7-dimethyl-8-(1-D-ribityl)lumazine + 2 H2O + phosphate ⇌ H(+) + 1-deoxy-L-glycero-tetrulose 4-phosphate + 5-amino-6-(D-ribitylamino)uracil  (intracellular)
   Genes: Bphyt_3102 or MetaCyc_GJEX_3145_MONOMER
   KEGG R04457

13. CTP:riboflavin 5'-phosphotransferase, EC 2.7.1.161
   H(+) + CDP + flavin mononucleotide ⇌ riboflavin + CTP(3-)  (intracellular)
   Genes: Bphyt_3158
   KEGG R08574

14. GTP 8,9-hydrolase (phosphate-forming), EC 3.5.4.29
   3 H2O + GTP ⇌ 2 H(+) + 2-amino-5-formylamino-6-(1-D-ribosylamino)pyrimidin-4(3H)-one 5'-phosphate + 2 phosphate  (intracellular)
   Genes: MetaCyc_GJEX_6857_MONOMER
   KEGG R07306

Subsystem: Riboflavin metabolism